Organism: Candidatus Carsonella ruddii (Diaphorina cf. continua). Proteins placed by automatic annotation (unreviewed entries).

Sub-pathway: L-leucine from 3-methyl-2-oxobutanoate
Step 2 of 4: 3-isopropylmalate dehydratase (EC 4.2.1.33). Genes: leuD (CRDco_0920, A0A7R6VZF4)
  (2R,3S)-3-isopropylmalate = (2S)-2-isopropylmalate [RHEA:32287]
Step 3 of 4: 3-isopropylmalate dehydrogenase (EC 1.1.1.85). Genes: leuB (CRDco_0930, A0A7R6W0E8)
  (2R,3S)-3-isopropylmalate + NAD(+) = 4-methyl-2-oxopentanoate + CO2 + NADH [RHEA:32271]

Pathway: L-leucine biosynthesis (amino-acid biosynthesis) in Candidatus Carsonella ruddii (Diaphorina cf. continua).
